Acetyl-CoA biosynthesis in Acidobacterium capsulatum ATCC 51196

Class: Metabolic intermediate biosynthesis. Proteins placed by automatic annotation (unreviewed entries).

Sub-pathway: acetyl-CoA from acetate
Step 1 of 2: acetate kinase (EC 2.7.2.1). Genes: ackA (ACP_2233, C1F9S4)
  acetate + ATP = acetyl phosphate + ADP [RHEA:11352]
